Glyoxylate and dicarboxylate metabolism in Amedibacterium intestinale
Subsystem of 2583452.3 (emmamglass/ProbioticsAndWomensHealth), a genome-scale metabolic model of Amedibacterium intestinale. It holds 4 reactions and 6 genes.
The model file names no subsystems; reactions are grouped by the subsystem or pathway that their identifiers have in BiGG, VMH, KEGG or MetaCyc, so a group may be only a fragment of its pathway.
Identifiers like ahk:NCTC10172_00405 are KEGG genes, often of other species, which seem to stand in for this genome's matching genes.

reaction | equation | compartment | EC | gene rule | PMID
Phosphoglycolate Phosphatase, Glyoxysomal | 2-Phosphoglycolate + H2O → Glycolate + Phosphate | cytosol | 3.1.3.18 | ahk:NCTC10172_00405 or absi:A9CBEGH2_03010 | -
(2S)-ethylmalonyl-CoA epimerase | Ethylmalonyl-CoA ⇌ (2R)-ethylmalonyl-CoA | cytosol | 5.1.99.1 | panc:E2636_18795 | -
Nad+ Oxidoreductase | NAD + Formate → NADH + CO2 | cytosol | 1.17.1.9, 1.2.1.2 | aarg:Aargi30884_14230 or ssal:SPISAL_00860 | -
1,2-Ethanediol:Nad+ Oxidoreductase | 1,2-Ethanediol + NAD ⇌ Glycolaldehyde + NADH + H+ | cytosol | 1.1.1.77 | aarg:Aargi30884_18520 | -

Genes: ahk:NCTC10172_00405, absi:A9CBEGH2_03010, panc:E2636_18795, aarg:Aargi30884_14230, ssal:SPISAL_00860, aarg:Aargi30884_18520